EMBL GEMs Clostridium grantii DSM 8605: Anaplerotic Reactions
Organism: Clostridium grantii DSM 8605
4 reactions and 3 genes.
The model file names no subsystems; reactions are grouped by the subsystem or pathway that their identifiers have in BiGG, VMH, KEGG or MetaCyc, so a group may be only a fragment of its pathway.

1. Malic enzyme (NAD), EC 1.1.1.39
   L-Malate + NAD+ => CO2 + NADH + Pyruvate  (cytosol)
   Genes: WP_073339597.1

2. Malic enzyme (NADP), EC 1.1.1.40
   L-Malate + NADP+ => CO2 + NADPH + Pyruvate  (cytosol)
   Genes: WP_073339597.1

3. Inorganic diphosphatase, EC 3.6.1.1
   H2O + Diphosphate => H+ + 2 Phosphate  (cytosol)
   Genes: WP_073337283.1 or WP_073338049.1

4. Inorganic triphosphatase, EC 3.6.1.25
   H2O + Inorganic triphosphate => H+ + Phosphate + Diphosphate  (cytosol)
   Genes: WP_073338049.1

Genes: WP_073339597.1, WP_073337283.1, WP_073338049.1